Organism: Cucumis sativus
Source: MapMan bin assignment (MapMan store resource 536)

Genes assigned to this bin (4):
csav3_3g035330, csav3_3g035350, csav3_3g035360, csav3_5g006450

MapMan bin: External stimuli response > toxic compounds > arsenic > glutathione-mediated detoxification > class lambda glutathione S-transferase
Identifier: 26.7.2.3.2
Parent bin: External stimuli response > toxic compounds > arsenic > glutathione-mediated detoxification
